# Protein degradation > peptide tagging > Related-to-Ubiquitin (RUB/NEDD8)-anchor modification (neddylation) > RUB deconjugation of neddylated cullin

Organism: Arabidopsis thaliana
Source: MapMan bin assignment (Mercator4 X4, Ensembl Plants 39)

Protein degradation > peptide tagging > Related-to-Ubiquitin (RUB/NEDD8)-anchor modification (neddylation) > RUB deconjugation of neddylated cullin > COP9 signalosome complex (4):
- COP13 (Proteasome component (PCI) domain protein)
- CSN5A (COP9 signalosome 5A)
- CSN6B (COP9 signalosome subunit 6B)
- FUS5 (Proteasome component (PCI) domain protein)

Identifier: 19.4.3.7
Parent bin: Protein degradation > peptide tagging > Related-to-Ubiquitin (RUB/NEDD8)-anchor modification (neddylation)
Child terms with annotated genes: Protein degradation > peptide tagging > Related-to-Ubiquitin (RUB/NEDD8)-anchor modification (neddylation) > RUB deconjugation of neddylated cullin > COP9 signalosome complex (4)
